KBase model GCF_000195935.2: Cysteine and methionine metabolism
Organism: Pyrococcus abyssi GE5
14 reactions and 12 genes.
The model file names no subsystems; reactions are grouped by the subsystem or pathway that their identifiers have in BiGG, VMH, KEGG or MetaCyc, so a group may be only a fragment of its pathway.

reaction | equation | compartment | EC | gene rule | PMID
O3-acetyl-L-serine:hydrogen-sulfide 2-amino-2-carboxyethyltransferase | H2S + O-Acetyl-L-serine => Acetate + L-Cysteine | cytosol | 2.5.1.47, 2.5.1.65 | PAB_RS01975 | -
O-Acetyl-L-homoserine succinate-lyase (adding cysteine) | L-Cysteine + O-Acetyl-L-homoserine <=> Acetate + H+ + Cystathionine | cytosol | 2.5.1.48 | PAB_RS04825 | -
O-Succinyl-L-homoserine succinate-lyase (deaminating; 2-oxobutanoate-forming) | H2O + O-Succinyl-L-homoserine => NH3 + Succinate + H+ + 2-Oxobutyrate | cytosol | 2.5.1.48, 4.3.1.- | PAB_RS04825 | -
L-Cysteine hydrogen-sulfide-lyase (deaminating; pyruvate-forming) | NH3 + Pyruvate + H+ + H2S => H2O + L-Cysteine | cytosol | 4.1.99.1, 4.4.1.1, 4.4.1.28 | - | -
Acetyl-CoA:L-homoserine O-acetyltransferase | Acetyl-CoA + L-Homoserine => CoA + O-Acetyl-L-homoserine | cytosol | 2.3.1.31 | - | -
O-acetyl-L-homoserine:hydrogen sulfide S-(3-amino-3-carboxypropyl)transferase | H2S + O-Acetyl-L-homoserine => Acetate + Homocysteine | cytosol | 2.5.1.49, 4.2.99.10 | - | -
5-Methyltetrahydropteroyltri-L-glutamate:L-homocysteine S-methyltransferase | Homocysteine + 5-Methyltetrahydropteroyltri-L-glutamate <=> L-Methionine + Tetrahydropteroyltri-L-glutamate | cytosol | 2.1.1.14 | PAB_RS04840 and PAB_RS04835 | -
ATP:L-methionine S-adenosyltransferase | H2O + ATP + L-Methionine => Phosphate + PPi + S-Adenosyl-L-methionine + H+ | cytosol | 2.5.1.6 | PAB_RS02005 | -
S-Adenosyl-L-methionine:DNA (cytosine-5-)-methyltransferase | S-Adenosyl-L-methionine + DNA cytosine => S-Adenosyl-homocysteine + H+ + DNA 5-methylcytosine | cytosol | 2.1.1.37 | PAB_RS02110 | -
S-Adenosyl-L-homocysteine hydrolase | H2O + S-Adenosyl-homocysteine <=> Homocysteine + Adenosine | cytosol | 3.3.1.1 | PAB_RS08100 | -
S-adenosyl-L-methionine carboxy-lyase [(5-deoxy-5-adenosyl)(3-aminopropyl)methylsulfonium-forming] | S-Adenosyl-L-methionine + H+ => CO2 + S-Adenosylmethioninamine | cytosol | 4.1.1.50 | PAB_RS09605 | -
S-Adenosylmethioninamine:putrescine 3-aminopropyltransferase | Putrescine + S-Adenosylmethioninamine => H+ + 5-Methylthioadenosine + Spermidine | cytosol | 2.5.1.16 | PAB_RS01055 | -
S-methyl-5'-thioadenosine:phosphate S-methyl-5-thio-alpha-D-ribosyl-transferase | Phosphate + 5-Methylthioadenosine <=> Adenine + methylthioribose-1-phosphate | cytosol | 2.4.2.28 | PAB_RS05720 and PAB_RS00680 | -
5-Methylthio-5-deoxy-D-ribose-1-phosphate ketol-isomerase | methylthioribose-1-phosphate <=> methylthioribulose-1-phosphate | cytosol | 5.3.1.23 | PAB_RS07190 | -